Menaquinone biosynthesis in Rhodosalinus halophilus

Class: Quinol/quinone metabolism. Proteins placed by automatic annotation (unreviewed entries).

Sub-pathway: menaquinol from 1,4-dihydroxy-2-naphthoate
Step 2 of 2: demethylmenaquinone methyltransferase (EC 2.1.1.163); 2-methoxy-6-polyprenyl-1,4-benzoquinol methylase (EC 2.1.1.201). Genes: ubiE (DRV85_11690, A0A365U9F7)
  a 2-demethylmenaquinol + S-adenosyl-L-methionine = a menaquinol + S-adenosyl-L-homocysteine + H(+) [RHEA:42640]
  a 2-methoxy-6-(all-trans-polyprenyl)benzene-1,4-diol + S-adenosyl-L-methionine = a 5-methoxy-2-methyl-3-(all-trans-polyprenyl)benzene-1,4-diol + S-adenosyl-L-homocysteine + H(+) [RHEA:28286]
